Lipid metabolism > glycerolipid biosynthesis > phosphatidylethanolamine > mitochondrial phosphatidylserine decarboxylation pathway > phosphatidylserine decarboxylase
Citrus clementina, MapMan bin assignment (PLAZA 5.0)

Identifier: 5.2.4.3.3
Parent bin: Lipid metabolism > glycerolipid biosynthesis > phosphatidylethanolamine > mitochondrial phosphatidylserine decarboxylation pathway

Genes assigned to this bin (1):
- LOC18048403 (phosphatidylserine decarboxylase proenzyme 1, mitochondrial)
